A KEGG organism pathway
Organism: Azospirillum doebereinerae (Prokaryotes > Bacteria > Alphaproteobacteria > Azospirillum)
Derived from the reference map by orthology, which does not show that the pathway is active here.

Reaction sequence 1
1) Acetyl-CoA <=> Acetyl phosphate. Acetyl-CoA + Orthophosphate <=> CoA + Acetyl phosphate (R00230, EC 2.3.1.8). Catalysed by phosphate acetyltransferase: ACIU1J_01440, ACIU1J_27080.
2) Acetyl phosphate <=> Acetate. ATP + Acetate <=> ADP + Acetyl phosphate (R00315, EC 2.7.2.1). Catalysed by acetate kinase: ACIU1J_01445, ACIU1J_27075.

Further reactions
* L-Glutamate => 2-Oxoglutarate. L-Glutamate + NAD+ + H2O <=> 2-Oxoglutarate + Ammonia + NADH + H+ (R00243, EC 1.4.1.2). Catalysed by glutamate dehydrogenase: ACIU1J_18625.
* Taurine => 5-L-Glutamyl-taurine. (5-L-Glutamyl)-peptide + Taurine <=> Peptide + 5-L-Glutamyl-taurine (R01687, EC 2.3.2.2). Catalysed by gamma-glutamyltranspeptidase / glutathione hydrolase: ACIU1J_01360, ggt (ACIU1J_20335).
* Taurine => Aminoacetaldehyde + Sulfite. Taurine + 2-Oxoglutarate + Oxygen <=> Sulfite + Aminoacetaldehyde + Succinate + CO2 (R05320, EC 1.14.11.17). Catalysed by taurine dioxygenase: tauD (ACIU1J_22345).
* L-Alanine <=> Pyruvate. L-Alanine + NAD+ + H2O <=> Pyruvate + Ammonia + NADH + H+ (R00396, EC 1.4.1.1). Catalysed by alanine dehydrogenase: ald (ACIU1J_20080).

This pathway is Taurine and hypotaurine metabolism - Azospirillum doebereinerae.
KEGG pathway adj00430
Class: Metabolism > Metabolism of other amino acids

Modules complete in this genome
* Phosphate acetyltransferase-acetate kinase pathway, acetyl-CoA => acetate (M00579)
